Organism: Arabidopsis thaliana

Ligands in cell-cell communication lists:
1. RALFL30 (Protein RALF-like 30): listed by PlantPhoneDB; from STRING

Receptor: RLP21
Protein name: Receptor like protein 21